Organism: Shewanella algae. Proteins placed by automatic annotation (unreviewed entries).

Sub-pathway: agmatine from L-arginine
Step 1 of 1: arginine decarboxylase (EC 4.1.1.19). Genes: speA (NCTC10738_04125, A0A380BXR9)
  L-arginine + H(+) = agmatine + CO2 [RHEA:17641]

Pathway: agmatine biosynthesis (amine and polyamine biosynthesis) in Shewanella algae.
